AGORA2 Clostridiales incertae sedis nov ERR2221367: Biotin metabolism
Organism: Clostridiales incertae sedis nov ERR2221367
3 reactions and 2 genes.

1. biotin-[acetyl-CoA-carboxylase] ligase, irreversible, EC 6.2.1.11, 6.3.4.9, 6.3.4.10, 6.3.4.11, 6.3.4.15
   Biotinyl-5-AMP + Diphosphate → ATP + Biotin + H+  (cytosol)
   Genes: Clostridiales_incertae_sedis_nov_ERR2221367.RAST.CDS.830

2. Holocarboxylase Synthestase (Biotin Protein Ligase)
   Apocarboxylase (Lys residue) + Biotinyl-5-AMP → AMP + Holocarboxylase (biotin covalent bound to Lys residue of apoC) + H+  (cytosol)
   Genes: Clostridiales_incertae_sedis_nov_ERR2221367.RAST.CDS.830

3. biotin-carboxyl-carrier-protein:carbon-dioxide ligase (ADP-forming)
   Holocarboxylase (biotin covalent bound to Lys residue of apoC) + ATP + Bicarbonate → ADP + Carboxybiotin-carboxyl-carrier protein + H+ + phosphate  (cytosol)
   Genes: Clostridiales_incertae_sedis_nov_ERR2221367.RAST.CDS.3606 and Clostridiales_incertae_sedis_nov_ERR2221367.RAST.CDS.830